Vitamins and Cofactor Biosynthesis in Herpetosiphon geysericola DSM 7119
Subsystem of EMBL GEMs Herpetosiphon geysericola DSM 7119, a genome-scale metabolic model of Herpetosiphon geysericola DSM 7119. It holds 9 reactions and 8 genes.
The model file names no subsystems; reactions are grouped by the subsystem or pathway that their identifiers have in BiGG, VMH, KEGG or MetaCyc, so a group may be only a fragment of its pathway.

1. Acyl Carrier Protein Synthase (ACPS), EC 3.6.1.-
   CoA + H2O -> 2 H+ + Pantetheine 4'-phosphate + Adenosine 3',5'-bisphosphate  (cytosol)
   Genes: WP_083470127.1

2. Oxygen Independent coproporphyrinogen-III oxidase (CPPPGOAN2)
   2 S-Adenosyl-L-methionine + Coproporphyrinogen III + 2 NADPH + 2 Ferredoxin (oxidized form 4:2) -> 2 CO2 + 2 5'-Deoxyadenosine + 2 H+ + 2 L-Methionine + 2 NADP+ + Protoporphyrinogen IX + 2 Ferredoxin (reduced form 4:2)  (cytosol)
   Genes: WP_054533167.1

3. Protoporphyrinogen oxidase (anaerobic, FAD) (PPPGO4)
   3 FAD + Protoporphyrinogen IX -> 3 FADH2 + Protoporphyrin  (cytosol)
   Genes: WP_054535699.1

4. Futalosine synthase (FUTS)
   Chorismate + H+ + IMP + Phosphoenolpyruvate -> CO2 + 2 Phosphate + Pyruvate + Futalosine  (cytosol)
   Genes: WP_054536003.1

5. Futalosine hydrolase (FUTH), EC 3.2.2.26
   H2O + Futalosine -> Hypoxanthine + De-hypoxanthine futalosine  (cytosol)

6. Dehypoxanthinylfutalosine cyclase (DHXFUTC)
   2 S-Adenosyl-L-methionine + 2 Flavodoxin reduced + De-hypoxanthine futalosine -> 2 5'-Deoxyadenosine + 2 Flavodoxin semi oxidized + 2 L-Methionine + Cyclic de-hypoxanthine futalosine  (cytosol)
   Genes: WP_054536002.1 or WP_083469947.1

7. 1,4-dihydroxy-6-naphthoate synthase (DHNAS)
   Cyclic de-hypoxanthine futalosine -> 1,4-Dihydroxy-2-naphthoate + D-Glyceraldehyde  (cytosol)

8. 5,10-methylenetetrahydrofolate reductase (FADH2) (MTHFR), EC 1.7.99.5
   FADH2 + H+ + 5,10-Methylenetetrahydrofolate -> 5-Methyltetrahydrofolate + FAD  (cytosol)
   Genes: WP_054536273.1

9. Phosphopantothenate-cysteine ligase (PPNCL), EC 6.3.2.5
   D-4'-Phosphopantothenate + CTP + L-Cysteine -> N-((R)-4-Phosphopantothenoyl)-L-cysteine + CDP + H+ + Phosphate  (cytosol)
   Genes: WP_054536569.1